A KEGG organism pathway
Organism: Bacillus xiamenensis (Prokaryotes > Bacteria > Bacilli > Bacillus)
The steps and any description are KEGG's general ones. This genome's genes are matched to them by orthology.

[Reaction sequence 1]
(1) L-Methionine => S-Adenosyl-L-methionine. Orthophosphate + Diphosphate + S-Adenosyl-L-methionine <=> ATP + L-Methionine + H2O (R00177, EC 2.5.1.6). Catalysed by S-adenosylmethionine synthetase: BK049_13605.
(2) S-Adenosyl-L-methionine => S-Adenosylmethioninamine. S-Adenosyl-L-methionine + H+ <=> S-Adenosylmethioninamine + CO2 (R00178, EC 4.1.1.50). Catalysed by S-adenosylmethionine decarboxylase: BK049_14290.
(3) S-Adenosylmethioninamine => 5'-Methylthioadenosine. S-Adenosylmethioninamine + Putrescine <=> 5'-Methylthioadenosine + Spermidine (R01920, EC 2.5.1.16). Catalysed by spermidine synthase: BK049_09995.
(4) 5'-Methylthioadenosine => 5-Methylthio-D-ribose. 5'-Methylthioadenosine + H2O <=> Adenine + 5-Methylthio-D-ribose (R01401, EC 3.2.2.9). Catalysed by adenosylhomocysteine nucleosidase: BK049_15160.
(5) 5-Methylthio-D-ribose => S-Methyl-5-thio-D-ribose 1-phosphate. ATP + 5-Methylthio-D-ribose <=> ADP + S-Methyl-5-thio-D-ribose 1-phosphate (R04143, EC 2.7.1.100). Catalysed by 5-methylthioribose kinase: BK049_01805.
  Alternative to steps 4-5: 5'-Methylthioadenosine => S-Methyl-5-thio-D-ribose 1-phosphate. 5'-Methylthioadenosine + Orthophosphate <=> Adenine + S-Methyl-5-thio-D-ribose 1-phosphate (R01402, EC 2.4.2.28). Catalysed by purine-nucleoside/S-methyl-5'-thioadenosine phosphorylase / adenosine deaminase: BK049_00895.
(6) S-Methyl-5-thio-D-ribose 1-phosphate <=> S-Methyl-5-thio-D-ribulose 1-phosphate (R04420, EC 5.3.1.23). Catalysed by methylthioribose-1-phosphate isomerase: mtnA (BK049_01810).
(7) S-Methyl-5-thio-D-ribulose 1-phosphate => 2,3-Diketo-5-methylthiopentyl-1-phosphate. S-Methyl-5-thio-D-ribulose 1-phosphate <=> 2,3-Diketo-5-methylthiopentyl-1-phosphate + H2O (R07392, EC 4.2.1.109). Catalysed by methylthioribulose-1-phosphate dehydratase: BK049_01785.
(8) 2,3-Diketo-5-methylthiopentyl-1-phosphate <=> 2-Hydroxy-3-keto-5-methylthiopentenyl-1-phosphate (R07393, EC 5.3.2.5). Catalysed by 2,3-diketo-5-methylthiopentyl-1-phosphate enolase: BK049_01795.
(9) 2-Hydroxy-3-keto-5-methylthiopentenyl-1-phosphate => 1,2-Dihydroxy-5-(methylthio)pent-1-en-3-one. 2-Hydroxy-3-keto-5-methylthiopentenyl-1-phosphate + H2O <=> 1,2-Dihydroxy-5-(methylthio)pent-1-en-3-one + Orthophosphate (R07394, EC 3.1.3.87). Catalysed by 2-hydroxy-3-keto-5-methylthiopentenyl-1-phosphate phosphatase: BK049_01790.
(10) 1,2-Dihydroxy-5-(methylthio)pent-1-en-3-one => 4-Methylthio-2-oxobutanoic acid. 1,2-Dihydroxy-5-(methylthio)pent-1-en-3-one + Oxygen <=> 4-Methylthio-2-oxobutanoic acid + Formate (R07364, EC 1.13.11.54). Catalysed by 1,2-dihydroxy-3-keto-5-methylthiopentene dioxygenase: BK049_01780.
(11) 4-Methylthio-2-oxobutanoic acid <=> L-Methionine. L-Glutamine + 4-Methylthio-2-oxobutanoic acid <=> 2-Oxoglutaramate + L-Methionine (R12507, EC 2.6.1.117). Catalysed by L-glutamine---4-(methylsulfanyl)-2-oxobutanoate aminotransferase: BK049_01800.

[Reaction sequence 2 (genes listed for only part of it)]
(1) L-Aspartate => 4-Phospho-L-aspartate. ATP + L-Aspartate <=> ADP + 4-Phospho-L-aspartate (R00480, EC 2.7.2.4). Catalysed by aspartate kinase: BK049_00175, BK049_06075, BK049_14470.
(2) 4-Phospho-L-aspartate => L-Aspartate 4-semialdehyde. L-Aspartate 4-semialdehyde + Orthophosphate + NADP+ <=> 4-Phospho-L-aspartate + NADPH + H+ (R02291, EC 1.2.1.11). Catalysed by aspartate-semialdehyde dehydrogenase: BK049_00180.
(3) L-Aspartate 4-semialdehyde <=> L-Homoserine. L-Homoserine + NAD+ <=> L-Aspartate 4-semialdehyde + NADH + H+ (R01773, EC 1.1.1.3). Catalysed by homoserine dehydrogenase: BK049_12540. Alternatively: L-Homoserine + NADP+ <=> L-Aspartate 4-semialdehyde + NADPH + H+ (R01775, EC 1.1.1.3). Catalysed by homoserine dehydrogenase: BK049_12540.
(4) L-Homoserine <=> O-Succinyl-L-homoserine. Succinyl-CoA + L-Homoserine <=> CoA + O-Succinyl-L-homoserine (R01777, EC 2.3.1.46). Catalysed by homoserine O-succinyltransferase/O-acetyltransferase: BK049_17295.
(5) O-Succinyl-L-homoserine => L-Cystathionine. O-Succinyl-L-homoserine + L-Cysteine <=> L-Cystathionine + Succinate (R03260, EC 2.5.1.48). Catalysed by cystathionine gamma-synthase: BK049_02310.
(6) From the product of step 3: L-Homoserine => O-Phospho-L-homoserine. ATP + L-Homoserine <=> ADP + O-Phospho-L-homoserine (R01771, EC 2.7.1.39). Catalysed by homoserine kinase: BK049_12550.
(7) O-Phospho-L-homoserine => L-Cystathionine. Reaction R13363. No gene is listed for this step.
(8) L-Cystathionine => L-Homocysteine. L-Cystathionine + H2O <=> L-Homocysteine + Ammonia + Pyruvate (R01286, EC 4.4.1.13). Catalysed by cysteine-S-conjugate beta-lyase: BK049_02305; cysteine-S-conjugate beta-lyase: BK049_12900.
(9) L-Homocysteine => L-Methionine. 5-Methyltetrahydrofolate + L-Homocysteine <=> Tetrahydrofolate + L-Methionine (R00946, EC 2.1.1.13). Catalysed by 5-methyltetrahydrofolate--homocysteine methyltransferase: BK049_02770; methionine synthase / methylenetetrahydrofolate reductase (NADH): BK049_02765. Alternatively: 5-Methyltetrahydropteroyltri-L-glutamate + L-Homocysteine <=> Tetrahydropteroyltri-L-glutamate + L-Methionine (R04405, EC 2.1.1.14). Catalysed by 5-methyltetrahydropteroyltriglutamate--homocysteine methyltransferase: BK049_01935.

[Reaction sequence 3]
(1) L-Methionine => S-Adenosyl-L-methionine. Reaction R00177 (BK049_13605), as in step 1 of reaction sequence 1.
(2) S-Adenosyl-L-methionine <=> S-Adenosyl-L-homocysteine (R10404, EC 2.1.1.-). Catalysed by putative AdoMet-dependent methyltransferase: BK049_15155.
(3) S-Adenosyl-L-homocysteine => S-Ribosyl-L-homocysteine. S-Adenosyl-L-homocysteine + H2O <=> S-Ribosyl-L-homocysteine + Adenine (R00194, EC 3.2.2.9). Catalysed by adenosylhomocysteine nucleosidase: BK049_15160.
(4) S-Ribosyl-L-homocysteine => L-Homocysteine. S-Ribosyl-L-homocysteine <=> (S)-4,5-Dihydroxypentane-2,3-dione + L-Homocysteine (R01291, EC 4.4.1.21). Catalysed by S-ribosylhomocysteine lyase: BK049_13505.
(5) L-Homocysteine => L-Cystathionine. O-Acetyl-L-serine + L-Homocysteine <=> L-Cystathionine + Acetate (R10305, EC 2.5.1.134). Catalysed by cystathionine beta-synthase (O-acetyl-L-serine): BK049_15165.
(6) L-Cystathionine <=> L-Cysteine. L-Cystathionine + H2O <=> L-Cysteine + Ammonia + 2-Oxobutanoate (R01001, EC 4.4.1.1). Catalysed by cystathionine gamma-lyase / homocysteine desulfhydrase: BK049_15170.

[Reaction sequence 4]
(1) L-Serine <=> O-Acetyl-L-serine. L-Serine + Acetyl-CoA <=> O-Acetyl-L-serine + CoA (R00586, EC 2.3.1.30). Catalysed by serine O-acetyltransferase: BK049_07610.
(2) O-Acetyl-L-serine + Hydrogen sulfide => L-Cysteine. O-Acetyl-L-serine + Hydrogen sulfide <=> L-Cysteine + Acetate (R00897, EC 2.5.1.47). Catalysed by cysteine synthase: BK049_07785, BK049_13810.

[Further reactions]
  Methanethiol => L-Methionine. O-Acetyl-L-homoserine + Methanethiol <=> L-Methionine + Acetate (R00651, EC 2.5.1.49). Catalysed by O-acetylhomoserine (thiol)-lyase: BK049_03725.
  1,2-Dihydroxy-5-(methylthio)pent-1-en-3-one => 3-(Methylthio)propanoate. 1,2-Dihydroxy-5-(methylthio)pent-1-en-3-one + Oxygen <=> 3-(Methylthio)propanoate + Formate + CO (R07363, EC 1.13.11.53). Catalysed by 1,2-dihydroxy-3-keto-5-methylthiopentene dioxygenase: BK049_01780.
  L-Homocysteine => L-Methionine. S-Methyl-L-methionine + L-Homocysteine <=> 2 L-Methionine (R11063, EC 2.1.1.10). Catalysed by homocysteine S-methyltransferase: BK049_06840.
  L-Homoserine => O-Acetyl-L-homoserine. Acetyl-CoA + L-Homoserine <=> CoA + O-Acetyl-L-homoserine (R01776, EC 2.3.1.31). Catalysed by homoserine O-succinyltransferase/O-acetyltransferase: BK049_17295.
  O-Acetyl-L-homoserine => L-Homocysteine. O-Acetyl-L-homoserine + Hydrogen sulfide <=> L-Homocysteine + Acetate (R01287, EC 2.5.1.49). Catalysed by O-acetylhomoserine (thiol)-lyase: BK049_03725.
  O-Acetyl-L-homoserine => L-Homocysteine. O-Acetyl-L-homoserine + Thiosulfate + Thioredoxin + H+ <=> L-Homocysteine + Sulfite + Thioredoxin disulfide + Acetate (R02026). Catalysed by cystathionine gamma-synthase: BK049_02310; O-acetylhomoserine (thiol)-lyase: BK049_03725.
  O-Acetyl-L-homoserine => L-Cystathionine. O-Acetyl-L-homoserine + L-Cysteine <=> L-Cystathionine + Acetate (R03217, EC 2.5.1.48). Catalysed by cystathionine gamma-synthase: BK049_02310.
  O-Succinyl-L-homoserine => 2-Oxobutanoate. O-Succinyl-L-homoserine + H2O <=> 2-Oxobutanoate + Succinate + Ammonia (R00999, EC 2.5.1.48). Catalysed by cystathionine gamma-synthase: BK049_02310.
  2-Oxobutanoate <=> (S)-2-Aminobutanoate. (S)-2-Aminobutanoate + 2-Oxoglutarate <=> 2-Oxobutanoate + L-Glutamate (R10991, EC 2.6.1.42). Catalysed by branched-chain amino acid aminotransferase: BK049_09430, BK049_14625.
  O-Succinyl-L-homoserine => L-Homocysteine. O-Succinyl-L-homoserine + Hydrogen sulfide <=> L-Homocysteine + Succinate (R01288, EC 2.5.1.48). Catalysed by cystathionine gamma-synthase: BK049_02310.
  L-Cysteine <=> Pyruvate. L-Cysteine + H2O <=> Hydrogen sulfide + Pyruvate + Ammonia (R00782, EC 4.4.1.1, 4.4.1.13). Catalysed by cysteine-S-conjugate beta-lyase: BK049_02305; cysteine-S-conjugate beta-lyase: BK049_12900; cystathionine gamma-lyase / homocysteine desulfhydrase: BK049_15170.
  Mercaptopyruvate => 3-Mercaptolactate. 3-Mercaptolactate + NAD+ <=> Mercaptopyruvate + NADH + H+ (R03104, EC 1.1.1.27). Catalysed by L-lactate dehydrogenase: BK049_06545.
  L-Cystine => Thiocysteine. L-Cystine + H2O <=> Pyruvate + Ammonia + Thiocysteine (R02408, EC 4.4.1.1, 4.4.1.13). Catalysed by cysteine-S-conjugate beta-lyase: BK049_02305; cysteine-S-conjugate beta-lyase: BK049_12900; cystathionine gamma-lyase / homocysteine desulfhydrase: BK049_15170.
  L-Serine => Dehydroalanine. L-Serine <=> Dehydroalanine + H2O (R00590, EC 4.3.1.17). Catalysed by L-serine dehydratase: BK049_00650, BK049_00655.
  O-Phospho-L-serine <=> 3-Phosphonooxypyruvate. O-Phospho-L-serine + 2-Oxoglutarate <=> 3-Phosphonooxypyruvate + L-Glutamate (R04173, EC 2.6.1.52). Catalysed by phosphoserine aminotransferase: BK049_03190.
  3-Phosphonooxypyruvate <=> 3-Phospho-D-glycerate. 3-Phospho-D-glycerate + NAD+ <=> 3-Phosphonooxypyruvate + NADH + H+ (R01513, EC 1.1.1.95). Catalysed by D-3-phosphoglycerate dehydrogenase / 2-oxoglutarate reductase: BK049_16735.
  O-Phospho-L-serine => L-Cysteine. O-Phospho-L-serine + Hydrogen sulfide <=> L-Cysteine + Orthophosphate (R07274, EC 2.5.1.47). Catalysed by cysteine synthase: BK049_07785, BK049_13810.
  L-Methionine S-oxide => L-Methionine. L-Methionine + Thioredoxin disulfide + H2O <=> L-Methionine S-oxide + Thioredoxin (R02025, EC 1.8.4.14). Catalysed by L-methionine (R)-S-oxide reductase: BK049_13975.
  (2R)-3-Sulfolactate <=> 3-Sulfopyruvate. (2R)-3-Sulfolactate + NAD+ <=> 3-Sulfopyruvate + NADH + H+ (R07136, EC 1.1.1.37). Catalysed by malate dehydrogenase: BK049_14250.

[Compounds on the reference map, across all species]
S-Adenosyl-L-methionine; S-Adenosyl-L-homocysteine; Pyruvate; L-Alanine; L-Aspartate; Glutathione; Sulfate; L-Serine; L-Methionine; Sulfite; L-Cysteine; 2-Oxobutanoate; L-Homocysteine; 5'-Methylthioadenosine; 3-Phospho-D-glycerate; L-Homoserine; Hydrogen sulfide; Methanethiol; L-Aspartate 4-semialdehyde; L-Cystine; L-Cysteate; 3-Sulfino-L-alanine; D-Cysteine; Mercaptopyruvate; O-Acetyl-L-serine; O-Phospho-L-serine; O-Acetyl-L-homoserine; O-Succinyl-L-homoserine; S-Adenosylmethioninamine; 4-Methylthio-2-oxobutanoic acid; 1-Aminocyclopropane-1-carboxylate; L-Homocystine; Thiocysteine; Dehydroalanine; L-Cystathionine; (S)-2-Aminobutanoate; L-Methionine S-oxide; 4-Phospho-L-aspartate; 5-Methylthio-D-ribose; N-Formylmethionine; 3-Phosphonooxypyruvate; S-Inosyl-L-homocysteine; S-Ribosyl-L-homocysteine; S-Methyl-5-thio-D-ribose 1-phosphate; S-Methyl-5-thio-D-ribulose 1-phosphate; Nicotianamine; Aminoacyl-L-methionine; S-Glutathionyl-L-cysteine; 3-Sulfinylpyruvate; 3-Sulfopyruvate; 3-Mercaptolactate; S-Sulfo-L-cysteine; Ethylene; 3-(Methylthio)propanoate; Sulfur dioxide; 1-Deoxy-D-xylulose 5-phosphate; HSO3-; (S)-3-Sulfolactate; (2R)-3-Sulfolactate; 1,2-Dihydroxy-5-(methylthio)pent-1-en-3-one; 2,3-Diketo-5-methylthiopentyl-1-phosphate; 2-Hydroxy-3-keto-5-methylthiopentenyl-1-phosphate; N-Acyl-L-homoserine lactone; 5'-S-Methyl-5'-thioinosine; gamma-L-Glutamyl-L-2-aminobutyrate; Ophthalmate; S-Methyl-1-thio-D-xylulose 5-phosphate

Name of this pathway: Cysteine and methionine metabolism - Bacillus xiamenensis
KEGG pathway bxi00270
Class: Metabolism > Amino acid metabolism

Cysteine and methionine are sulfur-containing amino acids. Cysteine is synthesized from serine through different pathways in different organism groups. In bacteria and plants, cysteine is converted from serine (via acetylserine) by transfer of hydrogen sulfide. In animals, methionine-derived homocysteine is used as sulfur source and its condensation product with serine (cystathionine) is converted to cysteine. Cysteine is metabolized to pyruvate in multiple routes. Methionine is an essential amino acid, which animals cannot synthesize. In bacteria and plants, methionine is synthesized from aspartate. S-Adenosylmethionine (SAM), synthesized from methionine and ATP, is a methyl group donor in many important transfer reactions including DNA methylation for regulation of gene expression. SAM may also be used to regenerate methionine in the methionine salvage pathway.

[Modules complete in this genome]
  Cysteine biosynthesis, serine => cysteine (M00021)
  Methionine salvage pathway (M00034)
  Methionine biosynthesis, aspartate => homoserine => methionine (M00017)
  Cysteine biosynthesis, methionine => cysteine (M00609)

[Related pathways]
  Glycolysis / Gluconeogenesis; Alanine, aspartate and glutamate metabolism; Glycine, serine and threonine metabolism; Valine, leucine and isoleucine biosynthesis; Taurine and hypotaurine metabolism; Glutathione metabolism; Pyruvate metabolism; Propanoate metabolism; Pantothenate and CoA biosynthesis; Terpenoid backbone biosynthesis; Sulfur metabolism
